L-homocysteine biosynthesis in Acinetobacter tianfuensis

Class: Amino-acid biosynthesis. Proteins placed by automatic annotation (unreviewed entries).

Sub-pathway: L-homocysteine from S-adenosyl-L-homocysteine
Step 1 of 1: adenosylhomocysteinase (EC 3.13.2.1). Genes: ahcY (D7V32_05195, A0A3A8EED8)
  S-adenosyl-L-homocysteine + H2O = L-homocysteine + adenosine [RHEA:21708]
